Organism: Mycolicibacterium poriferae. Proteins placed by automatic annotation (unreviewed entries).

Sub-pathway: L-tryptophan from chorismate
Step 1 of 5: anthranilate synthase (EC 4.1.3.27). Genes: trpE (MPOR_31240, A0A6N4VDF0)
  chorismate + L-glutamine = anthranilate + pyruvate + L-glutamate + H(+) [RHEA:21732]
Step 3 of 5: phosphoribosylanthranilate isomerase (EC 5.3.1.24); 1-(5-phosphoribosyl)-5-[(5-phosphoribosylamino)methylideneamino]imidazole-4-carboxamide isomerase (EC 5.3.1.16). Genes: priA_2 (MPOR_31180, A0A6N4V8L3)
  N-(5-phospho-beta-D-ribosyl)anthranilate = 1-(2-carboxyphenylamino)-1-deoxy-D-ribulose 5-phosphate [RHEA:21540]
  1-(5-phospho-beta-D-ribosyl)-5-[(5-phospho-beta-D-ribosylamino)methylideneamino]imidazole-4-carboxamide = 5-[(5-phospho-1-deoxy-D-ribulos-1-ylimino)methylamino]-1-(5-phospho-beta-D-ribosyl)imidazole-4-carboxamide [RHEA:15469]
Step 4 of 5: indole-3-glycerol-phosphate synthase (EC 4.1.1.48). Genes: trpC (MPOR_31260, A0A6N4VDD6)
  1-(2-carboxyphenylamino)-1-deoxy-D-ribulose 5-phosphate + H(+) = (1S,2R)-1-C-(indol-3-yl)glycerol 3-phosphate + CO2 + H2O [RHEA:23476]
Step 5 of 5: tryptophan synthase (EC 4.2.1.20). Genes: trpA (MPOR_31280, A0A6N4V8M3), trpB (MPOR_31270, A0A6N4VBW9)
  (1S,2R)-1-C-(indol-3-yl)glycerol 3-phosphate + L-serine = D-glyceraldehyde 3-phosphate + L-tryptophan + H2O [RHEA:10532]

Pathway: L-tryptophan biosynthesis (amino-acid biosynthesis) in Mycolicibacterium poriferae.
